Quorum sensing - Kyrpidia spormannii
KEGG pathway kyr02024
Organism: Kyrpidia spormannii (Prokaryotes > Bacteria > Bacilli > Kyrpidia)
Genes are placed on KEGG's reference pathway by orthology. The organism may not use every step.
Class: Cellular Processes > Cellular community - prokaryotes

Quorum sensing (QS) is a regulatory system that allows bacteria to share information about cell density and adjust gene expression accordingly. All QS bacteria produce and release chemical signal molecules called autoinducers (AIs) that increase in concentration as a function of cell density. The most commonly studied AIs belong to one of the following three categories: acylated homoserine lactones, also referred to as AI-1, used by Gram-negative bacteria; peptide signals, used by Gram-positive bacteria; and AI-2, used by both Gram-negative and Gram-positive bacteria. QS can be divided into at least 4 steps: production of AIs by the bacterial cell; release of AIs, either actively or passively, into the surrounding environment; recognition of AIs by specific receptors; and leading to changes in gene regulation once they exceed a threshold concentration. The processes controlled by QS include virulence, competence, conjugation, antibiotic production, motility, sporulation, and biofilm formation.

Interactions and regulation (reference wiring, genes placed by orthology)
Key: -> activation, -| inhibition, => induced expression, =| repressed expression, --- binding, -+- dissociation, ..> indirect effect, -/- lost interaction, ... state change.
CVV65_16190 [spo0F] -> spo0A (phosphorylation)
CVV65_04160 [nisK] -> CVV65_04155 [nisR] (phosphorylation)
CVV65_04155 [nisR] => CVV65_04160 [nisK]; CVV65_04155 [nisR]; CVV65_04140 [nisF]; CVV65_04145 [nisE]; CVV65_04150 [nisG]

Genes
CVV65_08280: RNA chaperone Hfq [K03666]
CVV65_06870: anthranilate synthase component I [K01657; EC 4.1.3.27]
CVV65_06865: anthranilate/aminodeoxychorismate synthase component II [K01658; EC 4.1.3.27]
CVV65_10820: hypothetical protein [K02052]
CVV65_07905: ethanolamine utilization protein EutJ [K01999]
CVV65_08255: hypothetical protein [K01999]
CVV65_08265: hypothetical protein [K01999]
CVV65_08550: ABC transporter substrate-binding protein [K01999]
CVV65_10135: hypothetical protein [K01999]
CVV65_11385: ABC transporter substrate-binding protein [K01999]
CVV65_14945: hypothetical protein [K01999]
CVV65_15210: ABC transporter substrate-binding protein [K01999]
CVV65_07900: branched-chain amino acid ABC transporter permease [K01997]
CVV65_08250: branched-chain amino acid ABC transporter permease [K01997]
CVV65_08545: branched-chain amino acid ABC transporter permease [K01997]
CVV65_10130: amino acid ABC transporter permease [K01997]
CVV65_11390: branched-chain amino acid ABC transporter permease [K01997]
CVV65_14950: hypothetical protein [K01997]
CVV65_15215: branched-chain amino acid ABC transporter permease [K01997]
CVV65_07895: branched-chain amino acid ABC transporter permease [K01998]
CVV65_08245: branched-chain amino acid ABC transporter permease [K01998]
CVV65_08540: branched-chain amino acid ABC transporter permease [K01995]
CVV65_10125: branched-chain amino acid ABC transporter permease [K01998]
CVV65_11395: branched-chain amino acid ABC transporter permease [K01998]
CVV65_14955: branched-chain amino acid ABC transporter permease [K01998]
CVV65_15220: branched-chain amino acid ABC transporter permease [K01998]
livG (CVV65_07890): high-affinity branched-chain amino acid ABC transporter ATP-binding protein LivG [K01995]
CVV65_08240: branched-chain amino acid ABC transporter [K01995]
livG (CVV65_08535): high-affinity branched-chain amino acid ABC transporter ATP-binding protein LivG [K01995]
CVV65_10120: ABC transporter ATP-binding protein [K01995]
CVV65_11400: ABC transporter ATP-binding protein [K01995]
CVV65_14960: ABC transporter ATP-binding protein [K01995]
CVV65_15225: hypothetical protein [K01995]
CVV65_07885: ABC transporter ATP-binding protein [K01996]
livF (CVV65_08530): branched-chain amino acid ABC transporter ATP-binding protein [K01996]
CVV65_10115: ABC transporter ATP-binding protein [K01996]
CVV65_11405: ABC transporter ATP-binding protein [K01996]
CVV65_14965: ABC transporter ATP-binding protein [K01996]
CVV65_15230: ABC transporter ATP-binding protein [K01996]
CVV65_02655: AMP-dependent synthetase [K01897; EC 6.2.1.3]
CVV65_10270: acyl-CoA synthetase [K01897; EC 6.2.1.3]
CVV65_11590: acyl-CoA synthetase [K01897; EC 6.2.1.3]
CVV65_11955: long-chain fatty acid--CoA ligase [K01897; EC 6.2.1.3]
ribD (CVV65_07280): riboflavin biosynthesis protein RibD [K11752; EC 3.5.4.26, 1.1.1.193]
CVV65_12100: peptide ABC transporter substrate-binding protein [K15580]
CVV65_05230: hypothetical protein [K02035]
CVV65_14015: peptide ABC transporter substrate-binding protein [K02035]
CVV65_14010: glutathione ABC transporter permease GsiC [K02033]
CVV65_14005: ABC transporter permease [K02034]
CVV65_16450: preprotein translocase YidC [K03217]
secE (CVV65_00710): preprotein translocase subunit SecE [K03073]
CVV65_02630: preprotein translocase subunit SecG [K03075]
CVV65_00885: preprotein translocase subunit SecY [K03076]
yajC (CVV65_11200): preprotein translocase subunit YajC [K03210]
CVV65_14165: preprotein translocase subunit SecA [K03070; EC 7.4.2.8]
CVV65_09155: signal recognition particle-docking protein FtsY [K03110]
CVV65_09145: signal recognition particle protein [K03106; EC 3.6.5.4]
CVV65_14800: hypothetical protein [K07692]
CVV65_16190: two-component system response regulator [K02490]
spo0A (CVV65_05170): sporulation transcription factor Spo0A [K07699]
CVV65_01235: phospholipase [K01114; EC 3.1.4.3]
CVV65_04160: sensor histidine kinase [K20487; EC 2.7.13.3]
CVV65_04155: DNA-binding response regulator [K20488]
CVV65_04140: lantibiotic ABC transporter ATP-binding protein [K20490]
CVV65_04145: lantibiotic immunity ABC transporter MutE/EpiE family permease subunit [K20491]
CVV65_04150: lantibiotic immunity ABC transporter MutG family permease subunit [K20492]
